MapMan bin: Protein biosynthesis > translation initiation > Pre-Initiation Complex (PIC) module > eIF2 Met-tRNA binding factor activity > eIF2B GDP recycling complex > component eIF2B-alpha
Species: Chenopodium quinoa
Database: MapMan bin assignment (MapMan store resource 546)
Identifier: 17.3.1.2.4.1
Parent bin: Protein biosynthesis > translation initiation > Pre-Initiation Complex (PIC) module > eIF2 Met-tRNA binding factor activity > eIF2B GDP recycling complex

Genes assigned to this bin (2):
- aur62001413-ra
- aur62025622-ra
